One subsystem of AGORA2 Rhizobium leguminosarum bv phaseoli CCGM1, a genome-scale metabolic model of Rhizobium leguminosarum bv phaseoli CCGM1, version 2.01: 18 reactions and 4 genes.

reaction | equation | compartment | EC | gene rule | PMID
Hydrolysis of L-alanyl-L-aspartate | L-alanyl-L-aspartate + Water <=> L-alanine + L-aspartate | cytosol | 3.4.11.23 | (RLPCCGM1_RS03945 or RLPCCGM1_RS11275) or RLPCCGM1_RS01845 or RLPCCGM1_RS17850 | -
Hydrolysis of L-alanyl-L-glutamine | L-alanyl-L-glutamine + Water <=> L-alanine + L-glutamine | cytosol | 3.4.11.23 | (RLPCCGM1_RS03945 or RLPCCGM1_RS11275) or RLPCCGM1_RS01845 or RLPCCGM1_RS17850 | -
Hydrolysis of L-alanyl-L-glutamate | L-alanyl-L-glutamate + Water <=> L-alanine + L-glutamate | cytosol | 3.4.11.23 | (RLPCCGM1_RS03945 or RLPCCGM1_RS11275) or RLPCCGM1_RS01845 or RLPCCGM1_RS17850 | -
Hydrolysis of L-alanylglycine | L-alanylglycine + Water <=> L-alanine + Glycine | cytosol | 3.4.11.23 | (RLPCCGM1_RS11275 or RLPCCGM1_RS03945) or RLPCCGM1_RS01845 or RLPCCGM1_RS17850 | -
Hydrolysis of L-alanyl-L-histidine | L-alanyl-L-histidine + Water <=> L-alanine + L-histidine | cytosol | 3.4.11.23 | (RLPCCGM1_RS03945 or RLPCCGM1_RS11275) or RLPCCGM1_RS01845 or RLPCCGM1_RS17850 | -
Hydrolysis of L-alanyl-L-leucine | L-alanyl-L-leucine + Water <=> L-alanine + L-leucine | cytosol | 3.4.11.23 | (RLPCCGM1_RS03945 or RLPCCGM1_RS11275) or RLPCCGM1_RS01845 or RLPCCGM1_RS17850 | -
Hydrolysis of L-alanyl-L-threonine | L-alanyl-L-threonine + Water <=> L-alanine + L-threonine | cytosol | 3.4.11.23 | (RLPCCGM1_RS11275 or RLPCCGM1_RS03945) or RLPCCGM1_RS01845 or RLPCCGM1_RS17850 | -
Hydrolysis of L-methionyl-L-alanine | Water + L-methionyl-L-alanine <=> L-alanine + L-methionine | cytosol | 3.4.11.23 | (RLPCCGM1_RS03945 or RLPCCGM1_RS11275) or RLPCCGM1_RS01845 or RLPCCGM1_RS17850 | -
Hydrolysis of Glycyl-L-methionine | Glycyl-L-methionine + Water <=> Glycine + L-methionine | cytosol | 3.4.11.23 | (RLPCCGM1_RS11275 or RLPCCGM1_RS03945) or RLPCCGM1_RS01845 or RLPCCGM1_RS17850 | -
Hydrolysis of Glycyl-L-asparagine | Glycyl-L-asparagine + Water <=> L-asparagine + Glycine | cytosol | 3.4.11.23 | (RLPCCGM1_RS03945 or RLPCCGM1_RS11275) or RLPCCGM1_RS01845 or RLPCCGM1_RS17850 | -
Hydrolysis of Glycyl-L-aspartate | Glycyl-L-aspartate + Water <=> L-aspartate + Glycine | cytosol | 3.4.11.23 | (RLPCCGM1_RS03945 or RLPCCGM1_RS11275) or RLPCCGM1_RS01845 or RLPCCGM1_RS17850 | -
Hydrolysis of Glycyl-L-glutamine | Glycyl-L-glutamine + Water <=> L-glutamine + Glycine | cytosol | 3.4.11.23 | (RLPCCGM1_RS11275 or RLPCCGM1_RS03945) or RLPCCGM1_RS01845 or RLPCCGM1_RS17850 | -
Hydrolysis of Glycyl-L-glutamate | Glycyl-L-glutamate + Water <=> L-glutamate + Glycine | cytosol | 3.4.11.23 | (RLPCCGM1_RS03945 or RLPCCGM1_RS11275) or RLPCCGM1_RS01845 or RLPCCGM1_RS17850 | -
Hydrolysis of Glycylleucine | Glycylleucine + Water <=> Glycine + L-leucine | cytosol | 3.4.11.2 | (RLPCCGM1_RS03945 or RLPCCGM1_RS11275) or RLPCCGM1_RS01845 or RLPCCGM1_RS17850 | -
Hydrolysis of Glycylphenylalanine | Glycylphenylalanine + Water <=> Glycine + L-phenylalanine | cytosol | 3.4.11.2 | (RLPCCGM1_RS11275 or RLPCCGM1_RS03945) or RLPCCGM1_RS01845 or RLPCCGM1_RS17850 | -
Hydrolysis of Prolylglycine | Glycylproline + Water <=> Glycine + L-proline | cytosol | 3.4.13.18 | (RLPCCGM1_RS11275 or RLPCCGM1_RS03945) or RLPCCGM1_RS01845 or RLPCCGM1_RS17850 | -
Hydrolysis of Glycyl-L-tyrosine | Glycyl-L-tyrosine + Water <=> Glycine + L-tyrosine | cytosol | 3.4.11.23 | (RLPCCGM1_RS03945 or RLPCCGM1_RS11275) or RLPCCGM1_RS01845 or RLPCCGM1_RS17850 | -
Gly-Cys aminopeptidase | Gly-Cys + Water => L-cysteine + Glycine | cytosol | - | (RLPCCGM1_RS11275 or RLPCCGM1_RS03945) or RLPCCGM1_RS01845 or RLPCCGM1_RS17850 | -

Genes: RLPCCGM1_RS03945, RLPCCGM1_RS11275, RLPCCGM1_RS01845, RLPCCGM1_RS17850

Subsystem: Peptide metabolism